L-serine biosynthesis in Candidatus Methanohalarchaeum thermophilum

Class: Amino-acid biosynthesis. Proteins placed by automatic annotation (unreviewed entries).

Sub-pathway: L-serine from 3-phospho-D-glycerate
Step 1 of 3: phosphoglycerate dehydrogenase (EC 1.1.1.95). Genes: BTN85_1731 (A0A1Q6DXY7)
  (2R)-3-phosphoglycerate + NAD(+) = 3-phosphooxypyruvate + NADH + H(+) [RHEA:12641]
